# Shigellosis - Mixta intestinalis
KEGG pathway mint05131
Organism: Mixta intestinalis (Prokaryotes > Bacteria > Enterobacteria > Mixta)
Derived from the reference map by orthology, which does not show that the pathway is active here.
Class: Human Diseases > Infectious disease: bacterial

Shigellosis, or bacillary dysentery, is an intestinal infection caused by Shigella, a genus of enterobacteria. Shigella are potential food-borne pathogens that are capable of colonizing the intestinal epithelium by exploiting epithelial-cell functions and circumventing the host innate immune response. During basolateral entry into the host-cell cytoplasm, Shigella deliver a subset of effectors into the host cells through the type III secretion system. The effectors induce membrane ruffling through the stimulation of the Rac1-WAVE-Arp2/3 pathway, enabling bacterial entry into the epithelial cells. During multiplication within the cells, Shigella secrete another subset of effectors. VirG induces actin polymerization at one pole of the bacteria, allowing the bacteria to spread intracellularly and to infect adjacent cells. OspF, OspG and IpaH(9.8) downregulate the production of proinflammatory cytokines such as IL-8, helping bacteria circumvent the innate immune response.

Genes
* flaA_1 (C7M51_01743): Flagellin [K02406]
* flaA_2 (C7M51_01744): Flagellin [K02406]
* fliC (C7M51_02910): Flagellin [K02406]
* fliC1 (C7M51_03562): Flagellin 1 [K02406]
* fimA (C7M51_01837): Type-1 fimbrial protein, A chain [K07345]
* smf-1 (C7M51_03499): Major fimbrial subunit SMF-1 [K07345]
* ycbV_2 (C7M51_04101): putative fimbrial-like protein YcbV [K07345]
